Organism: Persephonella marina EX-H1, genome GCF_000021565.1 (Aquificota); 7 of 16 orthologous groups of one pathway present.

- RpoA, DNA-directed RNA polymerase, alpha subunit/40 kD subunit (COG0202): PERMA_RS06075 (WP_012676627.1, 324 aa)
- RpoB, DNA-directed RNA polymerase, beta subunit/140 kD subunit (COG0085): PERMA_RS05900 (WP_012676100.1, 1491 aa)
- RpoC, DNA-directed RNA polymerase, beta' subunit/160 kD subunit (COG0086): PERMA_RS05905 (WP_041531084.1, 1576 aa)
- RpoD, DNA-directed RNA polymerase, sigma subunit (sigma70/sigma32) (COG0568): PERMA_RS00445 (WP_012676632.1, 281 aa), PERMA_RS00860 (WP_012676374.1, 285 aa), PERMA_RS08300 (WP_041530925.1, 576 aa)
- RpoN, DNA-directed RNA polymerase specialized sigma subunit, sigma54 homolog (COG1508): PERMA_RS02120 (WP_012675301.1, 434 aa)
- RpoZ, DNA-directed RNA polymerase, subunit K/omega (COG1758): PERMA_RS07055 (WP_012676743.1, 68 aa)
- FliA, DNA-directed RNA polymerase specialized sigma subunit (COG1191): PERMA_RS03600 (WP_012676949.1, 209 aa), PERMA_RS06940 (WP_012676214.1, 241 aa)
Not found in this genome: RpoE (COG1595), RpoE (COG3343), RpoEps (COG5503), RpoF (COG1460), RPB5 (COG2012), RPB7 (COG1095), RPB9 (COG1594), RPB11 (COG1761), RPC10 (COG1996)

Pathway or system: RNA polymerase.
